# Styrene degradation - Glutamicibacter mishrai
KEGG pathway gmi00643
Organism: Glutamicibacter mishrai (Prokaryotes > Bacteria > Actinomycetota > Glutamicibacter)
The steps and any description are KEGG's general ones. This genome's genes are matched to them by orthology.
Only part of this genome's gene assignments is listed here.
Class: Metabolism > Xenobiotics biodegradation and metabolism

Reactions
- Acrylamide => Acrylic acid. Acrylic acid + Ammonia <=> Acrylamide + H2O (R05551, EC 3.5.1.4). Catalysed by amidase: NMP99_00400.
- 3-Vinylcatechol => 2-Hydroxy-6-oxoocta-2,4,7-trienoate. 3-Vinylcatechol + Oxygen <=> 2-Hydroxy-6-oxoocta-2,4,7-trienoate (R05404, EC 1.13.11.2). Catalysed by catechol 2,3-dioxygenase: NMP99_07845.
- 2-Phenylacetamide => Phenylacetic acid. 2-Phenylacetamide + H2O <=> Phenylacetic acid + Ammonia (R02540, EC 3.5.1.4). Catalysed by amidase: NMP99_00400.
